TRNA-queuosine biosynthesis in Neisseria cinerea

Class: tRNA modification. Proteins placed by automatic annotation (unreviewed entries).

Member: preQ1 synthase (EC 1.7.1.13). Genes: queF (I6G28_08395, A0A7T3BLH0)
  7-aminomethyl-7-carbaguanine + 2 NADP(+) = 7-cyano-7-carbaguanine + 2 NADPH + 3 H(+) [RHEA:13409]
Member: tRNA-guanosine(34) preQ1 transglycosylase (EC 2.4.2.29). Genes: tgt (I6G28_06775, A0A7T3BMA5)
  7-aminomethyl-7-carbaguanine + guanosine(34) in tRNA = 7-aminomethyl-7-carbaguanosine(34) in tRNA + guanine [RHEA:24104]
Member: S-adenosylmethionine:tRNA ribosyltransferase-isomerase (EC 2.4.99.17). Genes: queA (I6G28_01905, A0A7T3BMJ0)
  7-aminomethyl-7-carbaguanosine(34) in tRNA + S-adenosyl-L-methionine = epoxyqueuosine(34) in tRNA + adenine + L-methionine + 2 H(+) [RHEA:32155]
Member: epoxyqueuosine reductase (EC 1.17.99.6). Genes: queH (I6G28_05175, A0A7T3BKG7)
  epoxyqueuosine(34) in tRNA + AH2 = queuosine(34) in tRNA + A + H2O [RHEA:32159]
